Nucleotide Metabolism in Pontibacter korlensis X14 1T
Subsystem of EMBL GEMs Pontibacter korlensis X14 1T, a genome-scale metabolic model of Pontibacter korlensis X14 1T. It holds 3 reactions and 3 genes.
The model file names no subsystems; reactions are grouped by the subsystem or pathway that their identifiers have in BiGG, VMH, KEGG or MetaCyc, so a group may be only a fragment of its pathway.

1. Adenylate kinase (Inorganic triphosphate) (ADK2), EC 2.7.4.3
   AMP + Inorganic triphosphate <=> ADP + Diphosphate  (cytosol)
   Genes: WP_046308915.1

2. CTP synthase  NH3 (CTPS1), EC 6.3.4.2
   ATP + Ammonium + UTP => ADP + CTP + 2 H+ + Phosphate  (cytosol)
   Genes: WP_046312386.1

3. 5-Methylcytosine aminohydrolase (MCSNAH), EC 3.5.4.1
   H+ + H2O + 5-Methylcytosine <=> Ammonium + Thymine  (cytosol)
   Genes: WP_046314050.1

Genes: WP_046308915.1, WP_046312386.1, WP_046314050.1